N-acetylmuramate degradation in Vagococcus fessus

Class: Amino-sugar metabolism. Proteins placed by automatic annotation (unreviewed entries).

Member: N-acetylmuramic acid 6-phosphate etherase (EC 4.2.1.126). Genes: murQ (CBF31_09525, A0A430A5A4)
  N-acetyl-D-muramate 6-phosphate + H2O = N-acetyl-D-glucosamine 6-phosphate + (R)-lactate [RHEA:26410]
